Organism: Cannabis sativa

Inferred computationally, by protein orthology, from the curated rice pathway; names of forms and residue numbers follow that pathway's proteins.

Steps, following the curated links (steps without a link are placed after those that make their inputs):

Reaction 1: dihydroneopterin aldolase
Inputs: dihydroneopterin
Outputs: glycolaldehyde + 6-hydroxymethyl-dihydropterin
Compartment: cytosol
Enzyme or catalyst: evm.TU.10.1085, dihydroneopterin aldolase activity (EC 4.1.2.25)
Where:
  dihydroneopterin = 7,8-dihydroneopterin
Next: step 2

Reaction 2: 2-amino-4-hydroxy-6-hydroxymethyldihydropteridine pyrophosphokinase
Inputs: 6-hydroxymethyl-dihydropterin + ATP
Outputs: 2-amino-4-hydroxy-6-hydroxymethyl-7,8-dihydropteridine diphosphate + AMP
Compartment: cytosol
Enzyme or catalyst: LOC115709184, 2-amino-4-hydroxy-6-hydroxymethyldihydropteridine diphosphokinase activity (EC 2.7.6.3)
Where:
  2-amino-4-hydroxy-6-hydroxymethyl-7,8-dihydropteridine diphosphate = (2-amino-4-hydroxy-7,8-dihydropteridin-6-yl)methyl trihydrogen diphosphate
Next: step 3

Reaction 3: Dihydropteroate synthase
Inputs: ABENZ + 2-amino-4-hydroxy-6-hydroxymethyl-7,8-dihydropteridine diphosphate
Outputs: 7,8-dihydropteroate + PPi
Compartment: cytosol
Enzyme or catalyst: dihydropteroate synthase, dihydropteroate synthase activity (EC 2.5.1.15)
Where:
  ABENZ = 4-aminobenzoic acid
  7,8-dihydropteroate = 7,8-dihydropteroic acid
  dihydropteroate synthase = any of LOC115709184, evm.TU.04.41

Reaction 4: dihydrofolate reductase
Inputs: DHF + NADPH + H+
Outputs: NADP+ + THF
Compartment: cytosol
Enzyme or catalyst: evm.TU.04.432, dihydrofolate reductase activity (EC 1.5.1.3)
Where:
  DHF = dihydrofolate(2-)
  THF = (6S)-5,6,7,8-tetrahydrofolate(2-)
Next: step 6, step 5
Leads on, in another pathway, to: Glycine hydroxymethyltransferase; Glycine hydroxymethyltransferase II

Reaction 5: tetrahydrofolate synthase
Inputs: ATP + L-Glu + THF
Outputs: ADP + Pi + THF-L-glutamate
Compartment: cytosol
Enzyme or catalyst: tetrahydrofolate synthase, tetrahydrofolylpolyglutamate synthase activity (EC 6.3.2.17)
Where:
  L-Glu = L-glutamate(1-)
  THF-L-glutamate = 5,6,7,8-tetrahydrofolyl-L-glutamic acid
  tetrahydrofolate synthase = any of LOC115706452, LOC115716618

Reaction 6: folylpolyglutamate synthetase
Inputs: ATP + a tetrahydrofolate polyglutamate + L-Glu
Outputs: ADP + Pi + a tetrahydrofolate polyglutamate
Compartment: cytosol
Enzyme or catalyst: tetrahydrofolate synthase, tetrahydrofolylpolyglutamate synthase activity (EC 6.3.2.17)
Follows, from another pathway: Glycine hydroxymethyltransferase

Reaction 7: an N10-formyl-tetrahydrofolate+ADP+phosphate->a tetrahydrofolate polyglutamate+ATP+formate
Inputs: an N10-formyl-tetrahydrofolate + ADP + Pi
Outputs: a tetrahydrofolate polyglutamate + ATP + HCOOH
Compartment: cytosol
Enzyme or catalyst: evm.TU.08.1833
Where:
  HCOOH = formate

Members (7): LOC115706452, LOC115709184, LOC115716618, evm.TU.04.41, evm.TU.04.432, evm.TU.08.1833, evm.TU.10.1085

These steps make up the pathway: Tetrahydrofolate biosynthesis II
Plant Reactome R-CSC-1119523; GO: tetrahydrofolate biosynthetic process (GO:0046654)

Parent pathway: Cofactor biosyntheses